AGORA2 Bacteroides sp D2: Citric acid cycle
Organism: Bacteroides sp D2
17 reactions and 21 genes.

1. aconitase (half-reaction A, Citrate hydro-lyase) (ACONTa), EC 4.2.1.3
   Citrate ⇌ cis-Aconitate + H2O  (cytosol)
   Genes: 556259.3.peg.3805

2. aconitase (half-reaction B, Isocitrate hydro-lyase) (ACONTb), EC 4.2.1.3
   cis-Aconitate + H2O ⇌ Isocitrate  (cytosol)
   Genes: 556259.3.peg.3805

3. Isocitrate Dehydrogenase (NADP) (ICDHy), EC 1.1.1.42
   Isocitrate + NADP+ → 2-Oxoglutarate + CO2 + NADPH  (cytosol)
   Genes: 556259.3.3804_7.peg

4. 2-oxoglutarate synthase (rev) (OOR2r), EC 1.2.7.3
   CO2 + Reduced ferredoxin + Succinyl-CoA ⇌ 2-Oxoglutarate + CoA + Oxidized ferredoxin + H+  (cytosol)
   Genes: 556259.3.2258_15.peg or 556259.3.2259_14.peg or 556259.3.528_14.peg or 556259.3.530_15.peg or 556259.3.531_17.peg

5. Oxaloacetate synthase, reversible (OAASr), EC 2.3.3.1, 2.3.3.3, 4.1.3.7
   Citrate + CoA + H+ ⇌ Acetyl-CoA + H2O + Oxaloacetate  (cytosol)
   Genes: 556259.3.3803.peg

6. Malate Dehydrogenase (MDH), EC 1.1.1.299, 1.1.1.37
   L-malate + NAD+ ⇌ H+ + NADH + Oxaloacetate  (cytosol)
   Genes: 556259.3.1603_38.peg or 556259.3.4892_38.peg

7. phosphoenolpyruvate carboxykinase (PPCKr), EC 4.1.1.49
   ATP + Oxaloacetate ⇌ ADP + CO2 + Phosphoenolpyruvate  (cytosol)
   Genes: 556259.3.peg.2428

8. pyruvate carboxylase (PC), EC 6.4.1.1
   ATP + Bicarbonate + Pyruvate → ADP + H+ + Oxaloacetate + phosphate  (cytosol)
   Genes: 556259.3.peg.2091

9. succinate dehyrdogenase (SUCD4), EC 1.3.99.1
   FADH2 + Ubiquinone-8 ⇌ FAD + Ubiquinol-8  (cytosol)
   Genes: 556259.3.peg.2098 and 556259.3.peg.2099

10. fumarate reductase (FRD2), EC 1.3.99.1
   Fumarate + Menaquinol 8 → Menaquinone 8 + Succinate  (cytosol)
   Genes: 556259.3.2098_23.peg or 556259.3.2099_22.peg or 556259.3.2100_25_32.peg

11. succinate dehydrogenase (irreversible) (menaquinone8) (SUCDimq)
   Menaquinone 8 + Succinate → Fumarate + Menaquinol 8  (cytosol)
   Genes: 556259.3.2100_25_32.peg

12. fumarate reductase (FRD3), EC 1.3.99.1
   2-Demethylmenaquinol 8 + Fumarate → 2-Demethylmenaquinone 8 + Succinate  (cytosol)
   Genes: 556259.3.2098_23.peg or 556259.3.2099_22.peg or 556259.3.2100_25_32.peg

13. succinate dehydrogenase (SUCD1), EC 1.3.5.2
   FAD + Succinate ⇌ FADH2 + Fumarate  (cytosol)

14. fumarate reductase (FRD7), EC 1.3.99.1
   Fumarate + Ubiquinol-8 → Ubiquinone-8 + Succinate  (cytosol)

15. succinate dehydrogenase (irreversible) (SUCDi), EC 1.3.5.2
   Ubiquinone-8 + Succinate → Fumarate + Ubiquinol-8  (cytosol)
   Genes: 556259.3.2100_25_32.peg

16. Fumarase (FUM), EC 4.2.1.2
   Fumarate + H2O ⇌ L-malate  (cytosol)
   Genes: 556259.3.4003_34.peg or 556259.3.5109_36.peg

17. succinyl-CoA synthetase (ADP-forming) (SUCOAS), EC 6.2.1.5
   ATP + CoA + Succinate ⇌ ADP + phosphate + Succinyl-CoA  (cytosol)
   Genes: 556259.3.4729_20.peg or 556259.3.4730_21.peg